Lipoprotein biosynthesis (diacylglyceryl transfer) in Desulfofundulus salinus

Class: Protein modification. Proteins placed by automatic annotation (unreviewed entries).

Member: phosphatidylglycerol--prolipoprotein diacylglyceryl transferase (EC 2.5.1.145). Genes: lgt (D7024_05635, A0A494WT16)
  L-cysteinyl-[prolipoprotein] + a 1,2-diacyl-sn-glycero-3-phospho-(1'-sn-glycerol) = an S-1,2-diacyl-sn-glyceryl-L-cysteinyl-[prolipoprotein] + sn-glycerol 1-phosphate + H(+) [RHEA:56712]
